Tryptophan metabolism in Micrococcus luteus RIT304
Subsystem of AGORA2 Micrococcus luteus RIT304, a genome-scale metabolic model of Micrococcus luteus RIT304, version 2.01. It holds 9 reactions and 13 genes.
Reactions are grouped by the subsystem they have in other AGORA2 strains.

reaction | equation | compartment | EC | gene rule | PMID
Acetyl Coenzyme A C-Acetyltransferase | 2 Acetyl-CoA <=> Acetoacetyl-CoA + Coenzyme A | cytoplasm | 2.3.1.9 | Micrococcus_luteus_RIT304__.RAST.CDS.2036 or Micrococcus_luteus_RIT304__.RAST.CDS.1601 or Micrococcus_luteus_RIT304__.RAST.CDS.215 or Micrococcus_luteus_RIT304__.RAST.CDS.688 or Micrococcus_luteus_RIT304__.RAST.CDS.102 or Micrococcus_luteus_RIT304__.RAST.CDS.273 or Micrococcus_luteus_RIT304__.RAST.CDS.102 or Micrococcus_luteus_RIT304__.RAST.CDS.2036 or Micrococcus_luteus_RIT304__.RAST.CDS.1601 or Micrococcus_luteus_RIT304__.RAST.CDS.215 or Micrococcus_luteus_RIT304__.RAST.CDS.688 or Micrococcus_luteus_RIT304__.RAST.CDS.273 | -
anthranilate synthase | chorismate + L-glutamine => anthranilate + L-glutamate + proton + Pyruvate | cytoplasm | 4.1.3.27 | Micrococcus_luteus_RIT304__.RAST.CDS.461 and Micrococcus_luteus_RIT304__.RAST.CDS.1124 | -
anthranilate phosphoribosyltransferase | anthranilate + 5-Phospho-alpha-D-ribose 1-diphosphate => Diphosphate + N-(5-Phospho-D-ribosyl)anthranilate | cytoplasm | 2.4.2.18 | Micrococcus_luteus_RIT304__.RAST.CDS.13 | -
phosphoribosylanthranilate isomerase | N-(5-Phospho-D-ribosyl)anthranilate <=> 1-(2-Carboxyphenylamino)-1-deoxy-D-ribulose 5-phosphate | cytoplasm | 5.3.1.24 | - | -
indole-3-glycerol-phosphate synthase | 1-(2-Carboxyphenylamino)-1-deoxy-D-ribulose 5-phosphate + proton => C-(3-Indolyl)-glycerol 3-phosphate + Carbon dioxide + Water | cytoplasm | 4.1.1.48 | Micrococcus_luteus_RIT304__.RAST.CDS.1121 | -
tryptophan synthase (indoleglycerol phosphate) | C-(3-Indolyl)-glycerol 3-phosphate + L-serine => Glyceraldehyde 3-phosphate + Water + L-tryptophan | cytoplasm | 4.2.1.20 | Micrococcus_luteus_RIT304__.RAST.CDS.1119 and (Micrococcus_luteus_RIT304__.RAST.CDS.350 or Micrococcus_luteus_RIT304__.RAST.CDS.1120) | -
(1S,2R)-1-C-(indol-3-yl)glycerol 3-phosphate | C-(3-Indolyl)-glycerol 3-phosphate <=> Glyceraldehyde 3-phosphate + Indole | cytoplasm | 4.2.1.20 | (Micrococcus_luteus_RIT304__.RAST.CDS.350 or Micrococcus_luteus_RIT304__.RAST.CDS.1120) and Micrococcus_luteus_RIT304__.RAST.CDS.1119 | -
tryptophan synthase (indole) | Indole + L-serine => Water + L-tryptophan | cytoplasm | 4.2.1.122, 4.2.1.20 | (Micrococcus_luteus_RIT304__.RAST.CDS.1120 or Micrococcus_luteus_RIT304__.RAST.CDS.350) and Micrococcus_luteus_RIT304__.RAST.CDS.1119 | -
anthranilate synthase 2 | chorismate + Ammonium => anthranilate + Water + proton + Pyruvate | cytoplasm | 4.1.3.27 | Micrococcus_luteus_RIT304__.RAST.CDS.461 and Micrococcus_luteus_RIT304__.RAST.CDS.1124 | -

Genes: Micrococcus_luteus_RIT304__.RAST.CDS.2036, Micrococcus_luteus_RIT304__.RAST.CDS.1601, Micrococcus_luteus_RIT304__.RAST.CDS.215, Micrococcus_luteus_RIT304__.RAST.CDS.688, Micrococcus_luteus_RIT304__.RAST.CDS.102, Micrococcus_luteus_RIT304__.RAST.CDS.273, Micrococcus_luteus_RIT304__.RAST.CDS.13, Micrococcus_luteus_RIT304__.RAST.CDS.461, Micrococcus_luteus_RIT304__.RAST.CDS.1124, Micrococcus_luteus_RIT304__.RAST.CDS.1121, Micrococcus_luteus_RIT304__.RAST.CDS.1119, Micrococcus_luteus_RIT304__.RAST.CDS.350, Micrococcus_luteus_RIT304__.RAST.CDS.1120